# mRNA surveillance pathway - Haliotis rubra (blacklip abalone)
KEGG pathway hrj03015
Organism: Haliotis rubra (blacklip abalone) (Eukaryotes > Animals > other Protostomes > Mollusks)
Derived from the reference map by orthology, which does not show that the pathway is active here.
Class: Genetic Information Processing > Translation

Interactions and regulation (reference wiring, genes placed by orthology):
Key: -> activation, -| inhibition, => induced expression, =| repressed expression, --- binding, -+- dissociation, ..> indirect effect, -/- lost interaction, ... state change.
124265649 [NCBP1] --- 124255692 [NCBP2]; 124263362 [UPF1]
124262887 [NUDT21] --- 124268803 [CPSF6_7]
124267770 [CLP1] --- 124280703 [PCF11]
the complex of 124270895 [FIP1L1]/124271013 [FIP1L1] + 124256157 [CPSF3] + 124275568 [CPSF2] + 124292171 [CPSF1] + 124289367 [CPSF4] --- the complex of 124271847 [PFS2]/124275058 [PFS2] + 124262164 [WDR82] + 124263803 [PPP1C]/124260842 [PPP1C]/124273423 [PPP1C] + 124271861 [SSU72]
124279412 [SYMPK] --- the complex of 124287039 [CSTF1] + 124269497 [CSTF2]
124278992 [MSI]/124282449 [MSI] --- 124277861 [PABPC] group (124277861 [PABPC], 124277862 [PABPC], 124277864 [PABPC], 124254476 [PABPC], 124254492 [PABPC], 124256091 [PABPC], 124256099 [PABPC], 124256101 [PABPC], 124268084 [PABPC], 124268085 [PABPC])
124274372 [ETF1] --- the complex of 124263362 [UPF1] + 124271165 [UPF2] + 124277030 [UPF3]
the complex of 124263362 [UPF1] + 124271165 [UPF2] + 124277030 [UPF3] --- 124282121 [ERF3]
124282121 [ERF3] --- 124277861 [PABPC] group
124291769 [SMG1] --- 124261432 [PPP2C] group (124261432 [PPP2C], 124263555 [PPP2R1], 124280641 [PPP2R2], 124278892 [PPP2R3], 124286147 [PPP2R3], 124255313 [PPP2R5], 124286164 [PPP2R5]); 124253643 [SMG7]
124291769 [SMG1] -> 124263362 [UPF1] (phosphorylation, binding/association)
124253643 [SMG7] --- 124290981 [SMG5]; 124263362 [UPF1]
124290981 [SMG5] --- 124263362 [UPF1]
124261432 [PPP2C] group --- 124290981 [SMG5]; 124280864 [SMG6]
124280864 [SMG6] --- 124263362 [UPF1]
124263951 [HBS1] --- 124287000 [PELO]

Genes:
124265649: nuclear cap-binding protein subunit 1-like [K12882]
124255692: nuclear cap-binding protein subunit 2-like isoform X1 [K12883]
124277030: LOW QUALITY PROTEIN: regulator of nonsense transcripts 3A-like [K14328]
124287701: RNA-binding protein 8A-like [K12876]
124285916: protein mago nashi homolog [K12877]
124253222: protein CASC3-like [K14323]
124284436: eukaryotic initiation factor 4A-III [K13025; EC 5.6.2.7]
124287347: pinin-like isoform X1 [K13114]
124291966: apoptotic chromatin condensation inducer in the nucleus-like [K12875]
124283414: THO complex subunit 4-like [K12881]
124273347: ATP-dependent RNA helicase DDX19A-like [K18655; EC 5.6.2.7]
124266864: mRNA export factor GLE1-like [K18723]
124285955: nuclear RNA export factor 1-like [K14284]
124278826: spliceosome RNA helicase DDX39B isoform X1 [K12812; EC 5.6.2.7]
124280157: partner of Y14 and mago-like [K14294]
124289227: serine/arginine repetitive matrix protein 1-like isoform X1 [K13171]
124258779: mRNA-capping enzyme-like [K13917; EC 2.7.7.50, 3.6.1.74]
124285254: LOW QUALITY PROTEIN: mRNA cap guanine-N7 methyltransferase-like [K00565; EC 2.1.1.56]
124287465: TAR DNA-binding protein 43-like isoform X1 [K23600]
124279077: TAR DNA-binding protein 43-like isoform X1 [K23600]
124285244: polyadenylate-binding protein 2-B-like [K14396]
124262887: cleavage and polyadenylation specificity factor subunit 5-like isoform X1 [K14397]
124268803: LOW QUALITY PROTEIN: cleavage and polyadenylation specificity factor subunit 6-like [K14398]
124284424: poly(A) polymerase type 3-like [K14376; EC 2.7.7.19]
124267770: polyribonucleotide 5'-hydroxyl-kinase Clp1-like [K14399; EC 2.7.1.78]
124280703: LOW QUALITY PROTEIN: uncharacterized protein LOC124280703 [K14400]
124292171: LOW QUALITY PROTEIN: cleavage and polyadenylation specificity factor subunit 1-like [K14401]
124275568: cleavage and polyadenylation specificity factor subunit 2-like isoform X1 [K14402]
124256157: LOW QUALITY PROTEIN: cleavage and polyadenylation specificity factor subunit 3-like [K14403; EC 3.1.27.-]
124289367: cleavage and polyadenylation specificity factor subunit 4-like [K14404]
124270895: pre-mRNA 3'-end-processing factor FIP1-like [K14405]
124271013: pre-mRNA 3'-end-processing factor FIP1-like [K14405]
124271847: pre-mRNA 3' end processing protein WDR33-like [K15542]
124275058: uncharacterized protein LOC124275058 [K15542]
124262164: WD repeat-containing protein 82-like [K14962]
124263803: serine/threonine-protein phosphatase PP1-like [K06269; EC 3.1.3.16]
124260842: serine/threonine-protein phosphatase PP1-beta catalytic subunit [K06269; EC 3.1.3.16]
124273423: serine/threonine-protein phosphatase alpha-2 isoform [K06269; EC 3.1.3.16]
124271861: RNA polymerase II subunit A C-terminal domain phosphatase SSU72-like [K15544; EC 3.1.3.16]
124287039: LOW QUALITY PROTEIN: cleavage stimulation factor subunit 1-like [K14406]
124269497: cleavage stimulation factor subunit 2 tau variant-like isoform X1 [K14407]
124279412: symplekin-like [K06100]
124278992: RNA-binding protein Musashi homolog 2-like isoform X1 [K14411]
124282449: heterogeneous nuclear ribonucleoprotein A/B-like isoform X1 [K14411]
124277861: uncharacterized protein LOC124277861 [K13126]
124277862: polyadenylate-binding protein, cytoplasmic and nuclear-like [K13126]
124277864: polyadenylate-binding protein 8-like [K13126]
124254476: uncharacterized protein LOC124254476 [K13126]
124254492: uncharacterized protein LOC124254492 [K13126]
124256091: LOW QUALITY PROTEIN: polyadenylate-binding protein 4-like [K13126]
124256099: polyadenylate-binding protein 1-like [K13126]
124256101: LOW QUALITY PROTEIN: polyadenylate-binding protein 1-like [K13126]
124268084: polyadenylate-binding protein 4-like [K13126]
124268085: LOW QUALITY PROTEIN: polyadenylate-binding protein 4-like [K13126]
124274372: eukaryotic peptide chain release factor subunit 1 [K03265]
124282121: eukaryotic peptide chain release factor GTP-binding subunit ERF3A-like isoform X1 [K03267]
124263362: regulator of nonsense transcripts 1-like [K14326; EC 5.6.2.5, 5.6.2.3]
124271165: regulator of nonsense transcripts 2-like [K14327]
124291769: LOW QUALITY PROTEIN: serine/threonine-protein kinase SMG1-like [K08873; EC 2.7.11.1]
124253643: protein SMG7-like [K14409]
124290981: LOW QUALITY PROTEIN: protein SMG5-like [K11125]
124280864: LOW QUALITY PROTEIN: telomerase-binding protein EST1A-like [K11124; EC 3.1.-.-]
124261432: LOW QUALITY PROTEIN: serine/threonine-protein phosphatase 2A catalytic subunit beta isoform-like [K04382; EC 3.1.3.16]
124263555: serine/threonine-protein phosphatase 2A 65 kDa regulatory subunit A alpha isoform-like isoform X1 [K03456]
124280641: serine/threonine-protein phosphatase 2A 55 kDa regulatory subunit B beta isoform-like isoform X1 [K04354]
124278892: serine/threonine-protein phosphatase 2A regulatory subunit B'' subunit beta-like isoform X1 [K11583]
124286147: LOW QUALITY PROTEIN: serine/threonine-protein phosphatase 2A regulatory subunit B'' subunit gamma-like [K11583]
124255313: LOW QUALITY PROTEIN: serine/threonine-protein phosphatase 2A 56 kDa regulatory subunit gamma isoform-like [K11584]
124286164: serine/threonine-protein phosphatase 2A 56 kDa regulatory subunit epsilon isoform-like [K11584]
124263951: LOW QUALITY PROTEIN: HBS1-like protein [K14416]
124287000: LOW QUALITY PROTEIN: protein pelota-like [K06965]
